DNA replication in Tengunoibacter tsumagoiensis

Class: Genetic information processing. Proteins placed by automatic annotation (unreviewed entries).

Member: ribonucleoside-diphosphate reductase (EC 1.17.4.1). Genes: nrdB (KTT_04100, A0A401ZUI4), nrdA (KTT_04110, A0A401ZUS7), KTT_18980 (A0A401ZYW4)
  a 2'-deoxyribonucleoside 5'-diphosphate + [thioredoxin]-disulfide + H2O = a ribonucleoside 5'-diphosphate + [thioredoxin]-dithiol [RHEA:23252]
